Galactose metabolism in Limnovirga soli

Class: Carbohydrate metabolism. Proteins placed by automatic annotation (unreviewed entries).

Member: UDP-glucose 4-epimerase (EC 5.1.3.2). Genes: galE (GD597_15905, A0A8J8JSG6)
  UDP-alpha-D-glucose = UDP-alpha-D-galactose [RHEA:22168]
